Receptor: PCDHB1
Organism: Equus caballus

Ligands in cell-cell communication lists:
PCDHB1: listed by ConnectomeDB2025; inferred from the human pair; PMID 25171406